# Glycosylphosphatidylinositol (GPI)-anchor biosynthesis - Primulina eburnea
KEGG pathway pebu00563
Organism: Primulina eburnea (Eukaryotes > Plants > Eudicots > African violet family)
Genes are placed on KEGG's reference pathway by orthology. The organism may not use every step.
Class: Metabolism > Glycan biosynthesis and metabolism

Cell surface proteins can be attached to the cell membrane via the glycolipid structure called glycosylphosphatidylinositol (GPI) anchor. Hundreds of GPI-anchored proteins have been identified in many eukaryotes ranging from protozoa and fungi to mammals. All protein-linked GPI anchors share a common core structure, characterized by the substructure Man (a1-4) GlcN (a1-6) myo-inositol-1P-lipid. Biosynthesis of GPI anchors proceeds in three stages: (i) preassembly of a GPI precursor in the ER membrane, (ii) attachment of the GPI to the C-terminus of a newly synthesized protein in the lumen of the ER, and (iii) lipid remodeling and/or carbohydrate side-chain modifications in the ER and the Golgi. Defects of GPI anchor biosynthesis gene result in a genetic disorder, paroxysmal nocturnal hemoglobinuria.

GPI-anchor biosynthesis, core oligosaccharide (module M00065, partly present):
(1) 1-Phosphatidyl-D-myo-inositol => (GlcNAc)1 (Ino-P)1. UDP-N-acetyl-D-glucosamine + 1-Phosphatidyl-D-myo-inositol <=> UDP + G00143 (R05916, EC 2.4.1.198). Catalysed by phosphatidylinositol N-acetylglucosaminyltransferase subunit A: 140807370, 140807371, 140826042; phosphatidylinositol N-acetylglucosaminyltransferase subunit H: 140823732; phosphatidylinositol N-acetylglucosaminyltransferase subunit Q: 140839512; phosphatidylinositol N-acetylglucosaminyltransferase subunit P: 140813024, 140815237; dolichol phosphate-mannose biosynthesis regulatory protein: 140814085.
(2) (GlcNAc)1 (Ino-P)1 => (GlcN)1 (Ino-P)1. G00143 + H2O <=> G00144 + Acetate (R05917, EC 3.5.1.89). Catalysed by N-acetylglucosaminylphosphatidylinositol deacetylase: 140811651.
(3) (GlcN)1 (Ino-P)1 => (GlcN)1 (Ino(acyl)-P)1. G00144 + Palmitoyl-CoA <=> G00145 + CoA (R05918, EC 2.3.-.-). Catalysed by glucosaminylphosphatidylinositol acyltransferase: 140830506.
(4) (GlcN)1 (Ino(acyl)-P)1 => (GlcN)1 (Ino(acyl)-P)1 (Man)1. Dolichyl phosphate D-mannose + G00145 <=> Dolichyl phosphate + G00146 (R05919, EC 2.4.1.-). Catalysed by GPI mannosyltransferase 1 subunit M: 140826329; GPI mannosyltransferase 1 subunit X: 140812847.
(5) (GlcN)1 (Ino(acyl)-P)1 (Man)1 <=> (GlcN)1 (Ino(acyl)-P)1 (Man)2. G00146 + Dolichyl phosphate D-mannose <=> G13128 + Dolichyl phosphate (R12350, EC 2.4.1.-). Catalysed by GPI mannosyltransferase 2: 140810628.
(6) (GlcN)1 (Ino(acyl)-P)1 (Man)2 <=> (GlcN)1 (Ino(acyl)-P)1 (Man)2 (EtN)1 (P)1. G13128 + Phosphatidylethanolamine <=> G00148 + 1,2-Diacyl-sn-glycerol (R12351, EC 2.7.-.-). Catalysed by GPI ethanolamine phosphate transferase 1: 140806302, 140806307.
(7) (GlcN)1 (Ino(acyl)-P)1 (Man)2 (EtN)1 (P)1 => (GlcN)1 (Ino(acyl)-P)1 (Man)3 (EtN)1 (P)1. Dolichyl phosphate D-mannose + G00148 <=> Dolichyl phosphate + G00149 (R05922, EC 2.4.1.-). Catalysed by GPI mannosyltransferase 3: 140805892, 140815864.
(8) (GlcN)1 (Ino(acyl)-P)1 (Man)3 (EtN)1 (P)1 => (GlcN)1 (Ino(acyl)-P)1 (Man)3 (EtN)2 (P)2. Phosphatidylethanolamine + G00149 <=> 1,2-Diacyl-sn-glycerol + G13044 (R08107, EC 2.7.-.-). Catalysed by GPI ethanolamine phosphate transferase 2/3 subunit F: 140803419; GPI ethanolamine phosphate transferase 3 subunit O: 140827674.
(9) (GlcN)1 (Ino(acyl)-P)1 (Man)3 (EtN)2 (P)2 => (GlcN)1 (Ino(acyl)-P)1 (Man)3 (EtN)3 (P)3. Phosphatidylethanolamine + G13044 <=> 1,2-Diacyl-sn-glycerol + G13152 (R12702, EC 2.7.-.-). Catalysed by GPI ethanolamine phosphate transferase 2/3 subunit F: 140803419.

GPI-anchor remodeling (module M00983, partly present):
(1) C22970 => C22971. C22970 + H2O <=> C22971 + Hexadecanoic acid (R13398, EC 3.-.-.-). Catalysed by GPI inositol-deacylase: 140806350.
(2) C22971 => C22963. C22971 + H2O <=> C22963 + Ethanolamine phosphate (R13399, EC 3.1.-.-). Catalysed by ethanolamine phosphate phosphodiesterase: 140829168.
(3) C22963 => C22964. C22963 + H2O <=> C22964 + Unsaturated fatty acid (R13394, EC 3.1.1.-). Catalysed by post-GPI attachment to proteins factor 3: 140825863, 140841067.
(4) C22964 => C22965. Reaction R13396. No gene is listed for this step.

Further reactions:
  (GlcN)1 (Ino(acyl)-P)1 (Man)4 (EtN)1 (P)1 + Phosphatidylethanolamine => (GlcN)1 (Ino(acyl)-P)1 (Man)4 (EtN)2 (P)2. Phosphatidylethanolamine + G00140 <=> 1,2-Diacyl-sn-glycerol + G00141 (R05923, EC 2.7.-.-). Catalysed by GPI ethanolamine phosphate transferase 2/3 subunit F: 140803419; GPI ethanolamine phosphate transferase 3 subunit O: 140827674.
  (GlcN)1 (Ino(acyl)-P)1 (Man)4 (EtN)2 (P)2 + Phosphatidylethanolamine => (GlcN)1 (Ino(acyl)-P)1 (Man)4 (EtN)3 (P)3. Phosphatidylethanolamine + G00141 <=> 1,2-Diacyl-sn-glycerol + G00151 (R05924, EC 2.7.-.-). Catalysed by GPI ethanolamine phosphate transferase 2/3 subunit F: 140803419.
  C22972 => Hexadecanoic acid + C22966. C22972 + H2O <=> C22966 + Hexadecanoic acid (R12687, EC 3.-.-.-). Catalysed by GPI inositol-deacylase: 140806350.
  C22966 => C22967. C22966 + H2O <=> C22967 + Unsaturated fatty acid (R13395, EC 3.1.1.-). Catalysed by post-GPI attachment to proteins factor 3: 140825863, 140841067.
  Cerotoyl-CoA + C22967 => C22968. C22967 + Cerotoyl-CoA <=> C22968 + CoA (R13397). Catalysed by membrane-bound O-acyltransferase GUP1_2: 140809584.

Other genes on the map:
  140821781: GPI transamidase component gaa1 [K05289]
  140812850: uncharacterized protein [K05290]
  140803146: uncharacterized protein [K05291]
  140836646: uncharacterized protein [K05292]
  140813820: uncharacterized protein isoform X1 [K05293]
